# Lipid metabolism > glycerolipid biosynthesis > diacylglycerol

Organism: Solanum lycopersicum
Source: MapMan bin assignment (PLAZA 5.0)

Lipid metabolism > glycerolipid biosynthesis > diacylglycerol > phosphatidate phosphatase (LPP-alpha) (7):
LOC101257361 LOC101260497 LOC101267988 LOC101268277 LOC101268570 Solyc04g025370.3 Solyc07g039540.1

Lipid metabolism > glycerolipid biosynthesis > diacylglycerol > phosphatidate phosphatase (LPP-beta) (1):
- Solyc08g078990.3

Lipid metabolism > glycerolipid biosynthesis > diacylglycerol > phosphatidate phosphatase (LPP-gamma) (1):
- LOC101252919 (lipid phosphate phosphatase gamma)

Lipid metabolism > glycerolipid biosynthesis > diacylglycerol > phosphatidate phosphatase (LPP-epsilon) (3):
- Solyc02g084970.4
- Solyc02g062570.4
- LOC101244637 (lipid phosphate phosphatase epsilon 2, chloroplastic)

Identifier: 5.2.2
Parent bin: Lipid metabolism > glycerolipid biosynthesis
Child terms with annotated genes: Lipid metabolism > glycerolipid biosynthesis > diacylglycerol > phosphatidate phosphatase (LPP-alpha) (7); Lipid metabolism > glycerolipid biosynthesis > diacylglycerol > phosphatidate phosphatase (LPP-beta) (1); Lipid metabolism > glycerolipid biosynthesis > diacylglycerol > phosphatidate phosphatase (LPP-gamma) (1); Lipid metabolism > glycerolipid biosynthesis > diacylglycerol > phosphatidate phosphatase (LPP-epsilon) (3)
